Path2Models BMID000000141055: Other types of O-glycan biosynthesis
Organism: Glycine max
2 reactions and 2 genes.
The model assigns no subsystems; reactions are grouped by the KEGG pathway of their KEGG reaction, so a group may be only a fragment of its pathway. Arrows are two-way because the pipeline did not curate directions.

- GDP-beta-L-fucose(2-) + Protein serine <=> GDP(2-) + MNXM7901 in the intracellular. GDP-beta-L-fucose:polypeptide O-alpha-L-fucosyltransferase (EC 2.4.1.221), encoded by LOC100776069.
- UDP-N-acetyl-alpha-D-glucosamine(2-) + Protein serine <=> MNXM13377 + UDP in the intracellular. MNXR61094_i (EC 2.4.1.-), encoded by LOC100798815.

Genes: LOC100776069, LOC100798815